L-methionine biosynthesis via de novo pathway in Microbacterium radiodurans

Class: Amino-acid biosynthesis. Proteins placed by automatic annotation (unreviewed entries).

Sub-pathway: L-homoserine from L-aspartate
Step 1 of 3: aspartate kinase (EC 2.7.2.4). Genes: F6B42_12310 (A0A5J5IPD7)
  L-aspartate + ATP = 4-phospho-L-aspartate + ADP [RHEA:23776]
Step 2 of 3: aspartate-semialdehyde dehydrogenase (EC 1.2.1.11). Genes: asd (F6B42_12325, A0A5J5ITA8)
  L-aspartate 4-semialdehyde + phosphate + NADP(+) = 4-phospho-L-aspartate + NADPH + H(+) [RHEA:24284]
Step 3 of 3: homoserine dehydrogenase (EC 1.1.1.3). Genes: F6B42_05615 (A0A5J5IW36)
  L-homoserine + NAD(+) = L-aspartate 4-semialdehyde + NADH + H(+) [RHEA:15757]
  L-homoserine + NADP(+) = L-aspartate 4-semialdehyde + NADPH + H(+) [RHEA:15761]

Sub-pathway: O-acetyl-L-homoserine from L-homoserine
Step 1 of 1: homoserine O-acetyltransferase (EC 2.3.1.31). Genes: metXA (F6B42_11610, A0A5J5IT05)
  L-homoserine + acetyl-CoA = O-acetyl-L-homoserine + CoA [RHEA:13701]
